# Phytohormone action > cytokinin > biosynthesis

Organism: Zostera marina
Source: MapMan bin assignment (PLAZA 5.0)

Phytohormone action > cytokinin > biosynthesis > adenylate isopentenyltransferase (4):
Zosma01g11590, Zosma02g24480, Zosma02g25800, Zosma04g19040

Phytohormone action > cytokinin > biosynthesis > cytokinin phosphoribohydrolase (6):
- Zosma01g26520
- Zosma01g26610
- Zosma03g05360
- Zosma03g26380
- Zosma05g25440
- Zosma06g22920

Identifier: 11.4.1
Parent bin: Phytohormone action > cytokinin
Child terms with annotated genes: Phytohormone action > cytokinin > biosynthesis > adenylate isopentenyltransferase (4); Phytohormone action > cytokinin > biosynthesis > cytokinin phosphoribohydrolase (6)
